Ncoa5
Organism: Mus musculus (translated from human by orthology)
Evidence: text mining, prediction, high-throughput screens or automatic expansion of pathway diagrams; not curated as such by hand
Identifier: Q91W39
Protein name: Nuclear receptor coactivator 5

Text-mined or predicted regulation:
1. Transcription factors without a cited paper, each regulates transcription of Ncoa5: Atf3, Cebpb, Gtf2b [ENCODE-proximal]; Cebpa, Ctcf, Egr1, Ets1, Fos, Foxa1, Foxp1, Hnf4a, Mitf, Stat1, Tfap2c [PAZAR, DoRothEA confidence D]; E2f4 [ARACNe-GTEx, PAZAR, DoRothEA confidence D]